Hydrogen sulfide biosynthesis in Silicimonas algicola

Class: Sulfur metabolism. Proteins placed by automatic annotation (unreviewed entries).

Sub-pathway: sulfite from sulfate
Step 1 of 3: sulfate adenylyltransferase (EC 2.7.7.4); adenylyl-sulfate kinase (EC 2.7.1.25). Genes: cysC (C8D95_105258, A0A316G5G3)
  sulfate + ATP + H(+) = adenosine 5'-phosphosulfate + diphosphate [RHEA:18133]
  adenosine 5'-phosphosulfate + ATP = 3'-phosphoadenylyl sulfate + ADP + H(+) [RHEA:24152]
